# Carbon fixation in photosynthetic organisms - Jatropha curcas (Barbados nut)
KEGG pathway jcu00710
Organism: Jatropha curcas (Barbados nut) (Eukaryotes > Plants > Eudicots > Spurge family)
The steps and any description are KEGG's general ones. This genome's genes are matched to them by orthology.
Class: Metabolism > Energy metabolism

[Reductive pentose phosphate cycle (Calvin cycle) (module M00165, complete in this genome)]
1) CO2 + D-Ribulose 1,5-bisphosphate => 3-Phospho-D-glycerate. D-Ribulose 1,5-bisphosphate + CO2 + H2O <=> 2 3-Phospho-D-glycerate (R00024, EC 4.1.1.39). Catalysed by ribulose-bisphosphate carboxylase large chain: rbcL (7564870), 119369516, 119369545, 119369688, 119370675; ribulose-bisphosphate carboxylase small chain: 105650677, 105642030, 105635578.
2) 3-Phospho-D-glycerate => 3-Phospho-D-glyceroyl phosphate. ATP + 3-Phospho-D-glycerate <=> ADP + 3-Phospho-D-glyceroyl phosphate (R01512, EC 2.7.2.3). Catalysed by phosphoglycerate kinase: 105646161, 105646162.
3) 3-Phospho-D-glyceroyl phosphate => D-Glyceraldehyde 3-phosphate. D-Glyceraldehyde 3-phosphate + Orthophosphate + NAD+ <=> 3-Phospho-D-glyceroyl phosphate + NADH + H+ (R01061, EC 1.2.1.12). Catalysed by glyceraldehyde 3-phosphate dehydrogenase (phosphorylating): 105633183, 105646156, 105644775, 105640236. Alternatively: D-Glyceraldehyde 3-phosphate + Orthophosphate + NADP+ <=> 3-Phospho-D-glyceroyl phosphate + NADPH + H+ (R01063, EC 1.2.1.13). Catalysed by glyceraldehyde-3-phosphate dehydrogenase (NADP+) (phosphorylating): GAPB (105635196), GAPA-2 (105630249).
4) D-Glyceraldehyde 3-phosphate <=> Glycerone phosphate (R01015, EC 5.3.1.1). Catalysed by triosephosphate isomerase (TIM): 105637153, TPI (105647635), TIM (105643783).
5) D-Glyceraldehyde 3-phosphate + Glycerone phosphate => D-Fructose 1,6-bisphosphate. D-Fructose 1,6-bisphosphate <=> Glycerone phosphate + D-Glyceraldehyde 3-phosphate (R01068, EC 4.1.2.13). Catalysed by fructose-bisphosphate aldolase, class I: PDE345 (105636913), 105637370, 105629454, 105639139, FBA1 (105643837).
6) D-Fructose 1,6-bisphosphate => D-Fructose 6-phosphate. D-Fructose 1,6-bisphosphate + H2O <=> D-Fructose 6-phosphate + Orthophosphate (R00762, EC 3.1.3.11). Catalysed by fructose-1,6-bisphosphatase I: FBP (105629115), HCEF1 (105646664), 105641442.
7) D-Fructose 6-phosphate + D-Glyceraldehyde 3-phosphate <=> D-Erythrose 4-phosphate + D-Xylulose 5-phosphate (R01067, EC 2.2.1.1). Catalysed by transketolase: 105643137.
8) D-Erythrose 4-phosphate + Glycerone phosphate => Sedoheptulose 1,7-bisphosphate. Sedoheptulose 1,7-bisphosphate <=> Glycerone phosphate + D-Erythrose 4-phosphate (R01829, EC 4.1.2.13). Catalysed by fructose-bisphosphate aldolase, class I: PDE345, 105637370, 105629454, 105639139, FBA1.
9) From the product of step 7: D-Erythrose 4-phosphate + D-Fructose 6-phosphate => Sedoheptulose 7-phosphate + D-Glyceraldehyde 3-phosphate. Sedoheptulose 7-phosphate + D-Glyceraldehyde 3-phosphate <=> D-Erythrose 4-phosphate + D-Fructose 6-phosphate (R08575, EC 2.2.1.2). Catalysed by transaldolase: TRA2 (105647294), 105645988.
10) From the product of step 8: Sedoheptulose 1,7-bisphosphate => Sedoheptulose 7-phosphate. Sedoheptulose 1,7-bisphosphate + H2O <=> Sedoheptulose 7-phosphate + Orthophosphate (R01845, EC 3.1.3.37). Catalysed by sedoheptulose-bisphosphatase: SBPASE (105646676).
11) Sedoheptulose 7-phosphate + D-Glyceraldehyde 3-phosphate <=> D-Ribose 5-phosphate + D-Xylulose 5-phosphate (R01641, EC 2.2.1.1). Catalysed by transketolase: 105643137.
12) D-Ribose 5-phosphate <=> D-Ribulose 5-phosphate (R01056, EC 5.3.1.6). Catalysed by ribose 5-phosphate isomerase A: 105636799, 105636891, EMB3119 (105647678), 105637196.
13) From the product of step 11: D-Xylulose 5-phosphate => D-Ribulose 5-phosphate. D-Ribulose 5-phosphate <=> D-Xylulose 5-phosphate (R01529, EC 5.1.3.1). Catalysed by ribulose-phosphate 3-epimerase: 105632774.
14) D-Ribulose 5-phosphate => D-Ribulose 1,5-bisphosphate. ATP + D-Ribulose 5-phosphate <=> ADP + D-Ribulose 1,5-bisphosphate (R01523, EC 2.7.1.19). Catalysed by phosphoribulokinase: PRK (105631767).

[C4-dicarboxylic acid cycle, NAD - malic enzyme type (module M00171, complete in this genome)]
1) Phosphoenolpyruvate => Oxaloacetate. Orthophosphate + Oxaloacetate <=> H2O + Phosphoenolpyruvate + CO2 (R00345, EC 4.1.1.31). Catalysed by phosphoenolpyruvate carboxylase: 105635703, PPC4 (105641960), 105639215.
2) Oxaloacetate <=> L-Aspartate. L-Aspartate + 2-Oxoglutarate <=> Oxaloacetate + L-Glutamate (R00355, EC 2.6.1.1). Catalysed by aspartate aminotransferase, cytoplasmic: 105637736; aspartate aminotransferase, mitochondrial: ASP1 (105646860), 105648054.
3) L-Aspartate <=> Oxaloacetate. Reaction R00355 (105637736, ASP1, 105648054), as in step 2 of module M00171.
4) Oxaloacetate => (S)-Malate. (S)-Malate + NAD+ <=> Oxaloacetate + NADH + H+ (R00342, EC 1.1.1.37). Catalysed by malate dehydrogenase: 105632136, 105643184; malate dehydrogenase: PMDH2 (105635993), PMDH1 (105639910), 105639192, MDH (105640544).
5) (S)-Malate => Pyruvate. (S)-Malate + NAD+ <=> Pyruvate + CO2 + NADH + H+ (R00214, EC 1.1.1.39). Catalysed by malate dehydrogenase (decarboxylating): NAD-ME2 (105643023), NAD-ME1 (105643271).
6) Pyruvate <=> L-Alanine. L-Alanine + 2-Oxoglutarate <=> Pyruvate + L-Glutamate (R00258, EC 2.6.1.2). Catalysed by glutamate--glyoxylate aminotransferase: AOAT2 (105644652).
7) L-Alanine <=> Pyruvate. Reaction R00258 (AOAT2), as in step 6 of module M00171.
8) Pyruvate => Phosphoenolpyruvate. ATP + Pyruvate + Orthophosphate <=> AMP + Phosphoenolpyruvate + Diphosphate (R00206, EC 2.7.9.1). Catalysed by pyruvate, orthophosphate dikinase: PPDK (105631868).

[C4-dicarboxylic acid cycle, NADP - malic enzyme type (module M00172, complete in this genome)]
1) Phosphoenolpyruvate => Oxaloacetate. Reaction R00345 (105635703, PPC4, 105639215), as in step 1 of module M00171.
2) Oxaloacetate => (S)-Malate. (S)-Malate + NADP+ <=> Oxaloacetate + NADPH + H+ (R00343, EC 1.1.1.82). Catalysed by malate dehydrogenase (NADP+): 105648670.
3) (S)-Malate <=> Pyruvate + CO2. (S)-Malate + NADP+ <=> Pyruvate + CO2 + NADPH + H+ (R00216, EC 1.1.1.40). Catalysed by malate dehydrogenase (oxaloacetate-decarboxylating)(NADP+): NADP-ME4 (105631544), 105637856, 105638224.
4) Pyruvate => Phosphoenolpyruvate. Reaction R00206 (PPDK), as in step 8 of module M00171.

[Further reactions]
- Oxaloacetate => Phosphoenolpyruvate. ATP + Oxaloacetate <=> ADP + Phosphoenolpyruvate + CO2 (R00341, EC 4.1.1.49). Catalysed by phosphoenolpyruvate carboxykinase (ATP): 105630760, PCK2 (105639922).

[Modules complete in this genome]
- C4-dicarboxylic acid cycle, phosphoenolpyruvate carboxykinase type (M00170)
- C4-dicarboxylic acid cycle, NAD - malic enzyme type (M00171)
- C4-dicarboxylic acid cycle, NADP - malic enzyme type (M00172)
- CAM (Crassulacean acid metabolism), dark (M00168)
- Reductive pentose phosphate cycle (Calvin cycle) (M00165)
- CAM (Crassulacean acid metabolism), light (M00169)
